L-arginine biosynthesis in Shewanella algae

Class: Amino-acid biosynthesis. Proteins placed by automatic annotation (unreviewed entries).

Sub-pathway: N(2)-acetyl-L-ornithine from L-glutamate
Step 1 of 4: amino-acid N-acetyltransferase (EC 2.3.1.1). Genes: argA (NCTC10738_01248, A0A379Z8F7)
  L-glutamate + acetyl-CoA = N-acetyl-L-glutamate + CoA + H(+) [RHEA:24292]
Step 2 of 4: acetylglutamate kinase (EC 2.7.2.8). Genes: argB (NCTC10738_01969, A0A1S2TZA8)
  N-acetyl-L-glutamate + ATP = N-acetyl-L-glutamyl 5-phosphate + ADP [RHEA:14629]
Step 3 of 4: N-acetyl-gamma-glutamyl-phosphate reductase (EC 1.2.1.38). Genes: argC (NCTC10738_01968, A0A379ZVR6)
  N-acetyl-L-glutamate 5-semialdehyde + phosphate + NADP(+) = N-acetyl-L-glutamyl 5-phosphate + NADPH + H(+) [RHEA:21588]
Step 4 of 4: acetylornithine transaminase (EC 2.6.1.11). Genes: argD (NCTC10738_00975, A0A379Z4Q4)
  N(2)-acetyl-L-ornithine + 2-oxoglutarate = N-acetyl-L-glutamate 5-semialdehyde + L-glutamate [RHEA:18049]

Sub-pathway: carbamoyl phosphate from bicarbonate
Step 1 of 1: carbamoyl-phosphate synthase (glutamine-hydrolyzing) (EC 6.3.5.5). Genes: carA (NCTC10738_00465, A0A379YUC1)
  hydrogencarbonate + L-glutamine + 2 ATP + H2O = carbamoyl phosphate + L-glutamate + 2 ADP + phosphate + 2 H(+) [RHEA:18633]
  L-glutamine + H2O = L-glutamate + NH4(+) [RHEA:15889]
Step 1 of 1: carbamoyl-phosphate synthase (glutamine-hydrolyzing) (EC 6.3.5.5); carbamoyl-phosphate synthase (ammonia) (EC 6.3.4.16). Genes: carB (NCTC10738_00464, A0A379YSF9)
  hydrogencarbonate + L-glutamine + 2 ATP + H2O = carbamoyl phosphate + L-glutamate + 2 ADP + phosphate + 2 H(+) [RHEA:18633]
  hydrogencarbonate + NH4(+) + 2 ATP = carbamoyl phosphate + 2 ADP + phosphate + 2 H(+) [RHEA:18029]

Sub-pathway: L-arginine from L-ornithine and carbamoyl phosphate
Step 2 of 3: argininosuccinate synthase (EC 6.3.4.5). Genes: argG (NCTC10738_01971, A0A1S2AUX1)
  L-citrulline + L-aspartate + ATP = 2-(N(omega)-L-arginino)succinate + AMP + diphosphate + H(+) [RHEA:10932]
Step 3 of 3: argininosuccinate lyase (EC 4.3.2.1); amino-acid N-acetyltransferase (EC 2.3.1.1). Genes: argH (NCTC10738_01972, A0A379ZW81)
  2-(N(omega)-L-arginino)succinate = fumarate + L-arginine [RHEA:24020]
  L-glutamate + acetyl-CoA = N-acetyl-L-glutamate + CoA + H(+) [RHEA:24292]

Not placed at a step:
Other members. Genes: argR (NCTC10738_00562, A0A1S2APJ6)
